1776387.3 (emmamglass/ProbioticsAndWomensHealth): Glycerolipid metabolism
Organism: Peptoniphilus raoultii
4 reactions and 6 genes.
The model file names no subsystems; reactions are grouped by the subsystem or pathway that their identifiers have in BiGG, VMH, KEGG or MetaCyc, so a group may be only a fragment of its pathway.
Gene identifiers with a prefix, such as snl:BJD96_10735, appear to be sequence matches in KEGG and can belong to other species.

reaction | equation | compartment | EC | gene rule | PMID
Monoacylglycerol Acylhydrolase | Glyceride + H2O <=> Carboxylic acid + Glycerol + H+ | cytosol | 3.1.1.23, 3.1.1.79 | snl:BJD96_10735 | -
ATP:glycerol 3-phosphotransferase | ATP + Glycerol <=> ADP + H+ + Glycerol-3-phosphate | cytosol | 2.7.1.30 | phar:NCTC13077_00011 | -
Phosphatidylglycerol:Membrane-Derived-Oligosaccharide-D-Glucose Glycerophosphotransferase | Diglucosyl-diacylglycerol + Phosphatidylglycerol <=> Glycerophosphoglycoglycerolipid + 1,2-Diacyl-sn-glycerol | cytosol | 2.7.8.20 | csq:CSCA_3469 | -
ATP:1,2-diacylglycerol 3-phosphotransferase | 1,2-Diacyl-sn-glycerol + ATP <=> 1,2-diacyl-sn-glycerol 3-phosphate + ADP + H+ | cytosol | 2.7.1.107 | apr:Apre_0330 or phar:NCTC13077_00249 or phar:NCTC13077_00955 | -

Genes: snl:BJD96_10735, apr:Apre_0330, phar:NCTC13077_00249, phar:NCTC13077_00955, phar:NCTC13077_00011, csq:CSCA_3469